Pathway: Taurine and hypotaurine metabolism - Methylomarinovum caldicuralii
KEGG pathway mcau00430
Organism: Methylomarinovum caldicuralii (Prokaryotes > Bacteria > other Gammaproteobacteria > Methylomarinovum)
Genes are placed on KEGG's reference pathway by orthology. The organism may not use every step.
Class: Metabolism > Metabolism of other amino acids

## Reactions
  Acetyl phosphate <=> Acetate. ATP + Acetate <=> ADP + Acetyl phosphate (R00315, EC 2.7.2.1). Catalysed by acetate kinase: MIT9_P1333.
  Sulfoacetate => Sulfoacetyl-CoA. Sulfoacetate + CoA + ATP <=> Sulfoacetyl-CoA + AMP + Diphosphate (R13030, EC 6.2.1.-). Catalysed by sulfoacetate-CoA ligase: MIT9_P2044.
  Taurine => 5-L-Glutamyl-taurine. (5-L-Glutamyl)-peptide + Taurine <=> Peptide + 5-L-Glutamyl-taurine (R01687, EC 2.3.2.2). Catalysed by gamma-glutamyltranspeptidase / glutathione hydrolase: MIT9_P1968, MIT9_P0306.
  L-Alanine <=> Pyruvate. L-Alanine + NAD+ + H2O <=> Pyruvate + Ammonia + NADH + H+ (R00396, EC 1.4.1.1). Catalysed by alanine dehydrogenase: MIT9_P0135.
